Nucleotide Metabolism in Opitutus terrae PB90 1
Subsystem of EMBL GEMs Opitutus terrae PB90 1, a genome-scale metabolic model of Opitutus terrae PB90 1. It holds 3 reactions and 4 genes.
The model file names no subsystems; reactions are grouped by the subsystem or pathway that their identifiers have in BiGG, VMH, KEGG or MetaCyc, so a group may be only a fragment of its pathway.

1. CMP deaminase, EC 3.5.4.12
   CMP + H+ + H2O => Ammonium + UMP  (cytosol)
   Genes: WP_083767780.1

2. CTP synthase  NH3, EC 6.3.4.2
   ATP + Ammonium + UTP => ADP + CTP + 2 H+ + Phosphate  (cytosol)
   Genes: WP_012372881.1 or WP_012374402.1

3. 5-Methylcytosine aminohydrolase, EC 3.5.4.1
   H+ + H2O + 5-Methylcytosine <=> Ammonium + Thymine  (cytosol)
   Genes: WP_012377370.1

Genes: WP_083767780.1, WP_012372881.1, WP_012374402.1, WP_012377370.1